Type III secretion system in Pseudorhodoplanes sinuspersici RIPI110

Genome GCF_002119765.1 (Alphaproteobacteria); 5 of 37 orthologous groups present.

- MltE, Lytic murein transglycosylase or regulatory protein (may contain LysM/invasin domain), includes type III secretion system proteins IagB/IpgF/YsaH (COG0741): CAK95_RS05035 (WP_245303632.1, 668 aa), CAK95_RS09545 (WP_245303807.1, 294 aa), CAK95_RS14125 (WP_086088490.1, 206 aa), CAK95_RS18590 (WP_245303452.1, 252 aa), CAK95_RS23740 (WP_086090160.1, 770 aa)
- SctL, Flagellar biosynthesis/Type III secretion system stator protein FliH/YscL/OrgB/HrpE, SctL family (COG1317): CAK95_RS15340 (WP_086088686.1, 214 aa)
- SctN, Flagellar biosynthesis/Type III secretion system ATPase FliI/YscN/InvC/EscN, SctN family (COG1157): CAK95_RS15225 (WP_086088664.1, 441 aa)
- SctQ, Flagellar biosynthesis/Type III secretion system protein FliN/YscQ/SpaO/HrcQ, SctQ family (COG1886): CAK95_RS15335 (WP_086088685.1, 113 aa), CAK95_RS21715 (WP_086089816.1, 80 aa)
- YlqH, Type III secretion system substrate exporter, FlhB-like (COG2257): CAK95_RS21535 (WP_086089787.1, 87 aa)
Not found in this genome: FlgN (COG3418), LcrH (COG6021), LcrQ (COG6030), SctA (COG6009), SctB (COG6010), SctD (COG6011), SctE (COG5613), SctF (COG6012), SctG (COG3126), SctI (COG6013), SctJ (COG4669), SctK (COG6014), SctO (COG6015), SctP (COG6016), SctR (COG4790), SctS (COG4794), SctT (COG4791), SctU (COG4792), SctV (COG4789), SctW (COG6017), SycN (COG6023), TyeA (COG6024), YopE (COG6025), YopH (COG5599), YopM (COG4886), YopP (COG6026), YopR (COG6028), YopT (COG6029), YscB (COG6020), YscE (COG6019), YscG (COG6018), YscX (COG6022)
